Pathway: Butanoate metabolism - Thermoproteus tenax
KEGG pathway ttn00650
Organism: Thermoproteus tenax (Prokaryotes > Archaea > Thermoproteota > Thermoproteus)
Genes are placed on KEGG's reference pathway by orthology. The organism may not use every step.
Class: Metabolism > Carbohydrate metabolism

Reactions:
* Acetyl-CoA <=> Acetoacetyl-CoA. 2 Acetyl-CoA <=> CoA + Acetoacetyl-CoA (R00238, EC 2.3.1.9). Catalysed by acetyl-CoA C-acetyltransferase: acaB (TTX_0172), acaB-1 (TTX_0566), acaB-2 (TTX_0567), TTX_0886, acaB (TTX_1023), acaB (TTX_1111).
* Acetoacetyl-CoA + Acetyl-CoA => (S)-3-Hydroxy-3-methylglutaryl-CoA. (S)-3-Hydroxy-3-methylglutaryl-CoA + CoA <=> Acetyl-CoA + H2O + Acetoacetyl-CoA (R01978, EC 2.3.3.10). Catalysed by hydroxymethylglutaryl-CoA synthase: TTX_0174.
* 4-Aminobutanoate <=> Succinate semialdehyde. 4-Aminobutanoate + 2-Oxoglutarate <=> Succinate semialdehyde + L-Glutamate (R01648, EC 2.6.1.19). Catalysed by 4-aminobutyrate aminotransferase: gabT (TTX_0944).
* Succinate <=> Fumarate. Quinone + Succinate <=> Hydroquinone + Fumarate (R02164, EC 1.3.5.1). Catalysed by succinate dehydrogenase flavoprotein subunit: sdhA_frdA (TTX_0864), frdA (TTX_1104); succinate dehydrogenase iron-sulfur subunit: sdhB_frdB (TTX_0863), frdB (TTX_1105); succinate dehydrogenase cytochrome b subunit: sdhC_frdC (TTX_0862); succinate dehydrogenase subunit D: sdhD_frdD (TTX_0861).
* Pyruvate => (S)-2-Acetolactate. (S)-2-Acetolactate + CO2 <=> 2 Pyruvate (R00226, EC 2.2.1.6). Catalysed by acetolactate synthase I/II/III large subunit: ilvB (TTX_0130); acetolactate synthase II small subunit: ilvN (TTX_0131).
* Pyruvate => Acetyl-CoA. 2 Reduced ferredoxin + Acetyl-CoA + CO2 + 2 H+ <=> 2 Oxidized ferredoxin + Pyruvate + CoA (R01196, EC 1.2.7.1, 1.2.7.11). Catalysed by pyruvate ferredoxin oxidoreductase alpha subunit: oorA (TTX_0209), oorA (TTX_1785), oorA (TTX_2034); pyruvate ferredoxin oxidoreductase beta subunit: oorB (TTX_0210), oorB (TTX_1786), oorB (TTX_2033); pyruvate ferredoxin oxidoreductase delta subunit: oorD (TTX_1784), oorD (TTX_2035); pyruvate ferredoxin oxidoreductase gamma subunit: oorC (TTX_1782), oorC (TTX_2036); 2-oxoglutarate/2-oxoacid ferredoxin oxidoreductase subunit alpha: oorCA (TTX_1455), oorCA (TTX_1758); 2-oxoglutarate/2-oxoacid ferredoxin oxidoreductase subunit beta: oorB (TTX_1454), oorB (TTX_1757).
* Vinylacetyl-CoA <=> Crotonoyl-CoA (R03031, EC 5.3.3.3). Catalysed by 4-hydroxybutyryl-CoA dehydratase / vinylacetyl-CoA-Delta-isomerase: TTX_1102.
* 4-Hydroxybutyryl-CoA <=> Crotonoyl-CoA. 4-Hydroxybutyryl-CoA <=> Crotonoyl-CoA + H2O (R10782, EC 4.2.1.120). Catalysed by 4-hydroxybutyryl-CoA dehydratase / vinylacetyl-CoA-Delta-isomerase: TTX_1102.

Compounds on the reference map, across all species:
Pyruvate; Acetyl-CoA; L-Glutamate; 2-Oxoglutarate; Succinate; Succinyl-CoA; Fumarate; Methanol; Butanoyl-CoA; Acetoacetate; Acetone; Succinate semialdehyde; Butanoic acid; Acetoacetyl-CoA; 4-Aminobutanoate; (S)-3-Hydroxy-3-methylglutaryl-CoA; (R)-Malate; Diacetyl; (R)-Acetoin; Crotonoyl-CoA; 4-Hydroxybutanoic acid; (R)-3-Hydroxybutanoate; (S)-3-Hydroxybutanoyl-CoA; Maleic acid; Butanal; (S)-Acetoin; Propan-2-ol; Vinylacetyl-CoA; Glutaconyl-1-CoA; Butanoylphosphate; 2-Hydroxyglutarate; (R,R)-Butane-2,3-diol; (S,S)-Butane-2,3-diol; 2-Hydroxyglutaryl-CoA; (R)-3-Hydroxybutanoyl-CoA; (R)-3-((R)-3-Hydroxybutanoyloxy)butanoate; (S)-2-Acetolactate; 1-Butanol; Poly-beta-hydroxybutyrate; 3-Butynoate; 3-Butyn-1-al; 3-Butyn-1-ol; 4-Hydroxybutyryl-CoA; Methyl acetate; meso-2,3-Butanediol; Propane; Butane

Related pathways:
* Glycolysis / Gluconeogenesis; Citrate cycle (TCA cycle); Alanine, aspartate and glutamate metabolism; Arginine and proline metabolism; Pyruvate metabolism; Vitamin B6 metabolism
